Target: Camk1
Organism: Rattus norvegicus (translated from human by orthology)
Evidence: text mining, prediction, high-throughput screens or automatic expansion of pathway diagrams; not curated as such by hand
Identifier: Q63450
Protein name: Calcium/calmodulin-dependent protein kinase type 1

Text-mined or predicted regulation:
Pnck (Calcium/calmodulin-dependent protein kinase type 1B) acts on Camk1 [REACH; PMID 21479225]
Gli2 induces transcription of Camk1 [TFactS, DoRothEA confidence D; PMID 14691458]
Nr5a1 (Steroidogenic factor 1) induces transcription of Camk1 [ExTRI; PMID 18599618]
Transcription factors without a cited paper, each regulates transcription of Camk1: Hnf4a [PAZAR, DoRothEA confidence D]
Phosphorylation at Thr177 by Pnck [REACH; PMID 21479225]; Ppm1f [Reactome]